One subsystem of EMBL GEMs Cryobacterium psychrotolerans CGMCC 1 5382, a genome-scale metabolic model of Cryobacterium psychrotolerans CGMCC 1 5382: 29 reactions and 32 genes.
The model file names no subsystems; reactions are grouped by the subsystem or pathway that their identifiers have in BiGG, VMH, KEGG or MetaCyc, so a group may be only a fragment of its pathway.

1. Acetylornithine deacetylase, EC 3.5.1.16
   N2-Acetyl-L-ornithine + H2O → Acetate + Ornithine  (cytosol)
   Genes: WP_092321903.1

2. Ornithine carbamoyltransferase, EC 2.1.3.3
   Carbamoyl phosphate + Ornithine ⇌ L-Citrulline + H+ + Phosphate  (cytosol)
   Genes: WP_092325062.1

3. Argininosuccinate synthase, EC 6.3.4.5
   L-Aspartate + ATP + L-Citrulline → AMP + N(omega)-(L-Arginino)succinate + H+ + Diphosphate  (cytosol)
   Genes: WP_092325064.1

4. Argininosuccinate lyase, EC 4.3.2.1
   N(omega)-(L-Arginino)succinate ⇌ L-Arginine + Fumarate  (cytosol)
   Genes: WP_092325066.1

5. L Arginine pyruvate transaminase, EC 2.6.1.84
   L-Arginine + Pyruvate ⇌ L-Alanine + 2-Oxoarginine  (cytosol)
   Genes: WP_092323550.1

6. Oxoarginine decarboxylase, EC 4.1.1.75
   H+ + 2-Oxoarginine → CO2 + 4-Guanidinobutanal  (cytosol)
   Genes: WP_092324643.1

7. 4 Guanidinobutanoate, EC 1.2.1.54
   H2O + NAD+ + 4-Guanidinobutanal → 2 H+ + NADH + 4 Guanidinobutanoate  (cytosol)

8. 4-Guanidinobutanoate amidinohydrolase, EC 3.5.3.7
   H2O + 4 Guanidinobutanoate → 4-Aminobutanoate + Urea  (cytosol)
   Genes: WP_092324514.1

9. 4-aminobutyrate transaminase, EC 2.6.1.19
   4-Aminobutanoate + 2-Oxoglutarate → L-Glutamate + Succinic semialdehyde  (cytosol)
   Genes: WP_092321609.1 or WP_092323360.1 or WP_092324517.1

10. N-acetylglutamate synthase, EC 2.3.1.1
   Acetyl-CoA + L-Glutamate → N-Acetyl-L-glutamate + CoA + H+  (cytosol)
   Genes: WP_092323460.1 or WP_092325056.1

11. Acetylglutamate kinase, EC 2.7.2.8
   N-Acetyl-L-glutamate + ATP → N-Acetyl-L-glutamyl 5-phosphate + ADP  (cytosol)
   Genes: WP_092325058.1

12. N-acetyl-g-glutamyl-phosphate reductase, EC 1.2.1.38
   N-Acetyl-L-glutamate 5-semialdehyde + NADP+ + Phosphate ⇌ N-Acetyl-L-glutamyl 5-phosphate + H+ + NADPH  (cytosol)
   Genes: WP_092325054.1

13. Acetylornithine transaminase, EC 2.6.1.11
   N2-Acetyl-L-ornithine + 2-Oxoglutarate ⇌ N-Acetyl-L-glutamate 5-semialdehyde + L-Glutamate  (cytosol)
   Genes: WP_092324517.1 or WP_092325060.1 or WP_092325138.1

14. N-acetylornithine deacetylase
   N-Acetyl-L-glutamate 5-semialdehyde + H2O → Acetate + L-Glutamate 5-semialdehyde  (cytosol)
   Genes: WP_092321903.1

15. L-glutamate 5-semialdehyde dehydratase (spontaneous)
   L-Glutamate 5-semialdehyde → 1-Pyrroline-5-carboxylate + H+ + H2O  (cytosol)
   Genes: none (spontaneous)

16. 1-pyrroline-5-carboxylate dehydrogenase, EC 1.5.1.12
   1-Pyrroline-5-carboxylate + 2 H2O + NAD+ → L-Glutamate + H+ + NADH  (cytosol)
   Genes: WP_092323422.1

17. Glutamate 5-kinase, EC 2.7.2.11
   ATP + L-Glutamate → ADP + L-Glutamate 5-phosphate  (cytosol)
   Genes: WP_092323835.1

18. Glutamate-5-semialdehyde dehydrogenase, EC 1.2.1.41
   L-Glutamate 5-phosphate + H+ + NADPH → L-Glutamate 5-semialdehyde + NADP+ + Phosphate  (cytosol)
   Genes: WP_092323837.1

19. Glutamate 5 semialdehyde dehydrogenase, EC 1.2.1.41
   L-Glutamate 5-phosphate + H+ + NADH → L-Glutamate 5-semialdehyde + NAD+ + Phosphate  (cytosol)
   Genes: WP_092323837.1

20. Pyrroline-5-carboxylate reductase, EC 1.5.1.2
   1-Pyrroline-5-carboxylate + 2 H+ + NADPH → NADP+ + L-Proline  (cytosol)
   Genes: WP_092323317.1

21. Proline dehydrogenase, EC 1.5.99.8
   FAD + L-Proline → 1-Pyrroline-5-carboxylate + FADH2 + H+  (cytosol)
   Genes: WP_092323422.1

22. Pyrroline-5-carboxylate reductase(nadh), EC 1.5.99.8
   1-Pyrroline-5-carboxylate + 2 H+ + NADH → NAD+ + L-Proline  (cytosol)
   Genes: WP_092323317.1

23. Succinate-semialdehyde dehydrogenase (NAD), EC 1.2.1.24
   H2O + NAD+ + Succinic semialdehyde → 2 H+ + NADH + Succinate  (cytosol)
   Genes: WP_092321319.1 or WP_092321751.1 or WP_092322970.1 or WP_092325123.1 or (WP_092325123.1 and WP_092325252.1)

24. Succinate-semialdehyde dehydrogenase (NADP), EC 1.2.1.79
   H2O + NADP+ + Succinic semialdehyde → 2 H+ + NADPH + Succinate  (cytosol)
   Genes: WP_092321751.1 or WP_092322970.1 or WP_092324779.1 or WP_092325123.1 or WP_092325252.1 or (WP_092325123.1 and WP_092325252.1)

25. Ornithine cyclodeaminase, EC 4.3.1.12
   Ornithine → Ammonium + L-Proline  (cytosol)
   Genes: WP_092324768.1

26. Ornithine transaminase, EC 2.6.1.13
   2-Oxoglutarate + Ornithine → L-Glutamate + L-Glutamate 5-semialdehyde  (cytosol)
   Genes: WP_092323245.1

27. Carbamoyl-phosphate synthase (glutamine-hydrolysing), EC 6.3.5.5
   2 ATP + L-Glutamine + H2O + Bicarbonate → 2 ADP + Carbamoyl phosphate + L-Glutamate + 2 H+ + Phosphate  (cytosol)
   Genes: WP_092322039.1 or WP_092322130.1

28. Putrescine Transaminase, EC 2.6.1.82
   2-Oxoglutarate + Putrescine → 4-Aminobutanal + L-Glutamate  (cytosol)

29. Aminobutyraldehyde dehydrogenase, EC 1.2.1.3
   4-Aminobutanal + H2O + NAD+ → 4-Aminobutanoate + 2 H+ + NADH  (cytosol)
   Genes: WP_092321570.1 or WP_092321631.1

Genes: WP_092321609.1, WP_092323360.1, WP_092324517.1, WP_092321570.1, WP_092321631.1, WP_092325058.1, WP_092323460.1, WP_092325056.1, WP_092321903.1, WP_092325060.1, WP_092325138.1, WP_092325054.1, WP_092325066.1, WP_092325064.1, WP_092323550.1, WP_092322039.1, WP_092322130.1, WP_092323837.1, WP_092323835.1, WP_092324514.1, WP_092324643.1, WP_092325062.1, WP_092324768.1, WP_092323245.1, WP_092323422.1, WP_092323317.1, WP_092321319.1, WP_092321751.1, WP_092322970.1, WP_092325123.1, WP_092325252.1, WP_092324779.1

Subsystem: Arginine and proline metabolism